# Redox homeostasis > ascorbate-based redox regulation > ascorbate metabolism > L-gulose and D-gluconorate biosynthesis pathways

Organism: Allium sativum
Source: MapMan bin assignment (PLAZA 5.0)

Redox homeostasis > ascorbate-based redox regulation > ascorbate metabolism > L-gulose and D-gluconorate biosynthesis pathways > L-gulono-1,4-lactone oxidase (GULLO) (8):
Asa6G00617, Asa6G00620, Asa6G00623, Asa6G00624, Asa6G00625, Asa6G00629, Asa6G00630, Asa8G04856

Identifier: 10.5.6.2
Parent bin: Redox homeostasis > ascorbate-based redox regulation > ascorbate metabolism
Child terms with annotated genes: Redox homeostasis > ascorbate-based redox regulation > ascorbate metabolism > L-gulose and D-gluconorate biosynthesis pathways > L-gulono-1,4-lactone oxidase (GULLO) (8)
